Coenzyme A biosynthesis in Dickeya aquatica

Class: Cofactor biosynthesis. Proteins placed by automatic annotation (unreviewed entries).

Sub-pathway: CoA from (R)-pantothenate
Step 1 of 5: pantothenate kinase (EC 2.7.1.33). Genes: coaA (DAQ1742_00279, A0A375A5P4)
  (R)-pantothenate + ATP = (R)-4'-phosphopantothenate + ADP + H(+) [RHEA:16373]
Step 3 of 5: phosphopantothenoylcysteine decarboxylase (EC 4.1.1.36); phosphopantothenate--cysteine ligase (CTP) (EC 6.3.2.5). Genes: dfp (DAQ1742_00214, A0A375A6Q3)
  N-[(R)-4-phosphopantothenoyl]-L-cysteine + H(+) = (R)-4'-phosphopantetheine + CO2 [RHEA:16793]
  (R)-4'-phosphopantothenate + L-cysteine + CTP = N-[(R)-4-phosphopantothenoyl]-L-cysteine + CMP + diphosphate + H(+) [RHEA:19397]
Step 4 of 5: pantetheine-phosphate adenylyltransferase (EC 2.7.7.3). Genes: coaD (DAQ1742_00220, A0A375A5M4)
  (R)-4'-phosphopantetheine + ATP + H(+) = 3'-dephospho-CoA + diphosphate [RHEA:19801]
Step 5 of 5: dephospho-CoA kinase (EC 2.7.1.24). Genes: coaE (DAQ1742_03805, A0A375AF15)
  3'-dephospho-CoA + ATP = ADP + CoA + H(+) [RHEA:18245]
